MUTYH: predicted functional interactions
Reactome functional interaction network. Organism: Homo sapiens.

MUTYH has a predicted functional interaction (classifier score) with FANCC (0.89), HUS1 (0.92), MSH2 (0.90), NTHL1 (0.89), POLL (0.91), RAD9A (0.90), RPA1 (0.89).